Glycolysis / Gluconeogenesis in Selaginella moellendorffii
Subsystem of Path2Models BMID000000141431, a genome-scale metabolic model of Selaginella moellendorffii. It holds 41 reactions and 125 genes.
The model assigns no subsystems; reactions are grouped by the KEGG pathway of their KEGG reaction, so a group may be only a fragment of its pathway. Arrows are two-way because the pipeline did not curate directions.

- D-fructofuranose 1,6-bisphosphate(4-) <=> D-glyceraldehyde 3-phosphate + glycerone phosphate in the intracellular. D-fructose-1,6-bisphosphate D-glyceraldehyde-3-phosphate-lyase (glycerone-phosphate-forming) (EC 4.1.2.13), encoded by LOC9653656 or LOC9632690 or LOC9659692 or LOC9631992 or LOC9641542.
- H(+) + NADH(2-) + 3-phosphonato-D-glyceroyl phosphate(4-) <=> D-glyceraldehyde 3-phosphate + NAD(+) + phosphate in the intracellular. D-glyceraldehyde-3-phosphate:NAD+ oxidoreductase (phosphorylating) (EC 1.2.1.12, 1.2.1.13, 1.2.1.59), encoded by LOC9650297 or LOC9634268 or LOC9661465 or LOC9649673 or LOC9646277.
- glycerone phosphate <=> D-glyceraldehyde 3-phosphate in the intracellular. D-glyceraldehyde-3-phosphate aldose-ketose-isomerase (EC 5.3.1.1), encoded by LOC9648896 or LOC9656197 or LOC9631859.
- H(+) + 3-phosphonato-D-glyceroyl phosphate(4-) + NADPH <=> NADP(+) + D-glyceraldehyde 3-phosphate + phosphate in the intracellular. D-glyceraldehyde-3-phosphate:NADP+ oxidoreductase (phosphorylating) (EC 1.2.1.13, 1.2.1.59), encoded by LOC9661465 or LOC9649673 or LOC9646277 or LOC9650297 or LOC9634268.
- H2O + NADP(+) + acetaldehyde <=> 2 H(+) + acetate + NADPH in the intracellular. Acetaldehyde:NADP+ oxidoreductase (EC 1.2.1.3, 1.2.1.4, 1.2.1.5), encoded by LOC9642264 or LOC9631655 or LOC9653654 or LOC9658150.
- H2O + acetaldehyde + NAD(+) <=> 2 H(+) + NADH(2-) + acetate in the intracellular. Acetaldehyde:NAD+ oxidoreductase (EC 1.17.1.4, 1.2.1.18, 1.2.1.19, 1.2.1.21, 1.2.1.22, 1.2.1.24, 1.2.1.28, 1.2.1.3, 1.2.1.31, 1.2.1.32, 1.2.1.36, 1.2.1.39, 1.2.1.41, 1.2.1.46, 1.2.1.47, 1.2.1.48, 1.2.1.5, 1.2.1.69, 1.2.1.8, 1.5.1.12), encoded by LOC9642264 or LOC9631655 or LOC9653654 or LOC9658150.
- diphosphate(3-) + AMP + acetyl-CoA(4-) <=> CoA + acetate + ATP in the intracellular. Acetate:CoA ligase (AMP-forming) (EC 6.2.1.1), encoded by LOC9643272 or LOC9648052.
- CoA + acetate + ATP <=> acetyl-CoA(4-) + ADP + phosphate in the intracellular. Acetate:CoA ligase (ADP-forming) (EC 6.2.1.13), encoded by LOC9643272 or LOC9648052.
- dihydrolipoylprotein + acetyl-CoA(4-) <=> CoA + [Dihydrolipoyllysine-residue acetyltransferase] S-acetyldihydrolipoyllysine in the intracellular. acetyl-CoA:enzyme N6-(dihydrolipoyl)lysine S-acetyltransferase (EC 2.3.1.12), encoded by LOC9649169 or LOC9648948 or LOC9633559 or LOC9641347 or LOC9641401 or LOC9635170 or LOC9635243 or LOC9651393 or LOC9655950 or LOC9635864 or LOC9639774 or LOC9651451 or LOC9640994 or LOC9647137 or LOC9635190 or LOC9649725 or LOC9635940 or LOC9653010 or LOC9643505 or LOC9650142 or LOC9651018.
- H(+) + [Dihydrolipoyllysine-residue acetyltransferase] S-acetyldihydrolipoyllysine + Thiamine diphosphate <=> 2-Hydroxyethyl-ThPP + Enzyme N6-(lipoyl)lysine in the intracellular. R03270 (EC 1.2.4.1), encoded by LOC9635170 or LOC9655950 or LOC9635864 or LOC9651451 or LOC9647137 or LOC9635190 or LOC9649725 or LOC9653010 or LOC9650142 or LOC9651018 or LOC9649169 or LOC9635243 or LOC9648948 or LOC9651393 or LOC9639774 or LOC9633559 or LOC9640994 or LOC9635940 or LOC9643505 or LOC9641347 or LOC9641401.
- H(+) + acetaldehyde + Thiamine diphosphate <=> 2-Hydroxyethyl-ThPP in the intracellular. R00755 (EC 4.1.1.1), encoded by LOC9639774 or LOC9643505.
- H(+) + H(+) + pyruvate + Thiamine diphosphate <=> CO(2) + 2-Hydroxyethyl-ThPP in the intracellular. pyruvate:thiamin diphosphate acetaldehydetransferase (decarboxylating) (EC 1.2.4.1, 2.2.1.6, 4.1.1.1), encoded by LOC9639774 or LOC9643505 or LOC9635170 or LOC9655950 or LOC9635864 or LOC9651451 or LOC9647137 or LOC9635190 or LOC9649725 or LOC9653010 or LOC9650142 or LOC9651018 or LOC9634142 or LOC9643160 or LOC9649169 or LOC9635243 or LOC9648948 or LOC9651393 or LOC9633559 or LOC9640994 or LOC9635940 or LOC9641347 or LOC9641401.
- CO(2) + ADP + phosphoenolpyruvate <=> ATP + oxaloacetate in the intracellular. ATP:oxaloacetate carboxy-lyase (transphosphorylating;phosphoenolpyruvate-forming) (EC 4.1.1.49), encoded by LOC9654112 or LOC9636373 or LOC9641675 or LOC9629223 or LOC9649384 or LOC9647668.
- H(+) + oxaloacetate + GTP <=> CO(2) + GDP(2-) + phosphoenolpyruvate in the intracellular. GTP:oxaloacetate carboxy-lyase (adding GTP;phosphoenolpyruvate-forming) (EC 4.1.1.32), encoded by LOC9654112 or LOC9641675 or LOC9629223 or LOC9636373 or LOC9649384 or LOC9647668.
- H(+) + CO(2) + reduced ferredoxin + acetyl-CoA(4-) <=> CoA + oxidized ferredoxin + pyruvate in the intracellular. pyruvate:ferredoxin 2-oxidoreductase (CoA-acetylating) (EC 1.2.7.-, 1.2.7.1), encoded by LOC9649169 or LOC9635170 or LOC9635243 or LOC9648948 or LOC9651393 or LOC9655950 or LOC9635864 or LOC9633559 or LOC9651451 or LOC9640994 or LOC9647137 or LOC9635190 or LOC9649725 or LOC9635940 or LOC9653010 or LOC9641347 or LOC9650142 or LOC9651018 or LOC9641401.
- H(+) + NADH(2-) + pyruvate <=> (S)-lactate + NAD(+) in the intracellular. (S)-Lactate:NAD+ oxidoreductase (EC 1.1.1.27), encoded by LOC9640858 or LOC9653965.
- H(+) + NADH(2-) + acetaldehyde <=> ethanol + NAD(+) in the intracellular. ethanol:NAD+ oxidoreductase (EC 1.1.1.1, 1.1.1.6, 1.1.1.71, 1.1.1.78), encoded by LOC9651145 or LOC9650539 or LOC9643016.
- H(+) + NADPH + acetaldehyde <=> ethanol + NADP(+) in the intracellular. Ethanol:NADP+ oxidoreductase (EC 1.1.1.1, 1.1.1.184, 1.1.1.191, 1.1.1.2, 1.1.1.21, 1.1.1.215, 1.1.1.263, 1.1.1.265, 1.1.1.283, 1.1.1.71, 1.1.1.72, 1.1.1.79, 1.1.1.91), encoded by LOC9651145 or LOC9650539 or LOC9643016.
- 2 H(+) + 2 ferrocytochrome c + acetaldehyde <=> 2 ferricytochrome c + ethanol in the intracellular. ethanol:cytochrome c oxidoreductase (EC 1.1.2.8), encoded by LOC9651145 or LOC9650539 or LOC9643016.
- 2 H(+) + 2 a reduced cytochrome cL + acetaldehyde <=> ethanol + 2 Cytochrome cL in the intracellular. ethanol:cytochrome c oxidoreductase (EC 1.1.2.7), encoded by LOC9651145 or LOC9650539 or LOC9643016.
- H(+) + NADH(2-) + Enzyme N6-(lipoyl)lysine <=> dihydrolipoylprotein + NAD(+) in the intracellular. enzyme N6-(dihydrolipoyl)lysine:NAD+ oxidoreductase (EC 1.8.1.4), encoded by LOC9635243 or LOC9651393 or LOC9640994 or LOC9635940 or LOC9653666 or LOC9641470 or LOC9632097 or LOC9642996 or LOC9656352 or LOC9651182 or LOC9650500 or LOC9654999 or LOC9652642 or LOC9649169 or LOC9635170 or LOC9648948 or LOC9655950 or LOC9635864 or LOC9639774 or LOC9633559 or LOC9651451 or LOC9647137 or LOC9635190 or LOC9649725 or LOC9653010 or LOC9643505 or LOC9641347 or LOC9650142 or LOC9651018 or LOC9641401.
- pyruvate + ATP <=> H(+) + ADP + phosphoenolpyruvate in the intracellular. ATP:pyruvate 2-O-phosphotransferase (EC 2.7.1.40), encoded by LOC9647885 or LOC9661014 or LOC9650669 or LOC9633527 or LOC9646916 or LOC9660180 or LOC9645709 or LOC9644322 or LOC9649441 or LOC9644156 or LOC9662411 or LOC9653659 or LOC9658287 or LOC9661744 or LOC9631996 or LOC9636452 or LOC9656149 or LOC9646895.
- H2O + phosphoenolpyruvate <=> 2-phospho-D-glycerate in the intracellular. 2-phospho-D-glycerate hydro-lyase (phosphoenolpyruvate-forming) (EC 4.2.1.11), encoded by LOC9644294 or LOC9661784 or LOC9633990 or LOC9651710 or LOC9662195 or LOC9650139.
- 3-phospho-D-glycerate <=> 2-phospho-D-glycerate in the intracellular. 2-Phospho-D-glycerate 2,3-phosphomutase (EC 5.4.2.1, 5.4.2.4), encoded by LOC9646233 or LOC9648972 or LOC9639899 or LOC9644257 or SELMODRAFT_43499 or LOC9643130 or LOC9636948.
- H(+) + CO(2) + phosphoenolpyruvate + IDP <=> ITP(3-) + oxaloacetate in the intracellular. ITP:oxaloacetate carboxy-lyase (adding ITP; phosphoenolpyruvate-forming) (EC 4.1.1.32, 4.1.1.49), encoded by LOC9654112 or LOC9641675 or LOC9629223 or LOC9636373 or LOC9649384 or LOC9647668.
- H(+) + D-fructofuranose 1,6-bisphosphate(4-) + ADP <=> ATP + beta-D-fructofuranose 6-phosphate(2-) in the intracellular. ATP:D-fructose-6-phosphate 1-phosphotransferase (EC 2.7.1.11), encoded by LOC9656007 or LOC9637878 or LOC9647479 or SELMODRAFT_187341 or LOC9637832 or LOC9639206 or LOC9629924 or LOC9630415 or LOC9648500 or LOC9652452.
- H2O + D-fructofuranose 1,6-bisphosphate(4-) <=> beta-D-fructofuranose 6-phosphate(2-) + phosphate in the intracellular. D-Fructose-1,6-bisphosphate 1-phosphohydrolase (EC 3.1.3.11), encoded by LOC9637832 or LOC9639206 or LOC9629924 or LOC9630415 or LOC9648500 or LOC9652452 or LOC9656007 or LOC9637878 or LOC9647479 or SELMODRAFT_187341.
- beta-D-fructofuranose 6-phosphate(2-) <=> alpha-D-glucose 6-phosphate(2-) in the intracellular. alpha-D-Glucose 6-phosphate ketol-isomerase (EC 5.3.1.9), encoded by LOC9646011 or LOC9653628 or LOC9631500.
- alpha-D-glucose 6-phosphate(2-) <=> alpha-D-glucose 1-phosphate(2-) in the intracellular. alpha-D-Glucose 1-phosphate 1,6-phosphomutase (EC 5.4.2.10, 5.4.2.2, 5.4.2.5, 5.4.2.6, 5.4.2.8), encoded by LOC9628964 or LOC9654997.
- alpha-D-glucose 6-phosphate(2-) <=> beta-D-glucose 6-phosphate(2-) in the intracellular. alpha-D-Glucose 6-phosphate ketol-isomerase (EC 5.1.3.15, 5.3.1.9), encoded by LOC9646011 or LOC9653628 or LOC9631500 or LOC9645772 or LOC9655297 or LOC9629803 or LOC9637421.
- beta-D-fructofuranose 6-phosphate(2-) <=> beta-D-glucose 6-phosphate(2-) in the intracellular. D-glucose-6-phosphate aldose-ketose-isomerase (EC 5.3.1.9), encoded by LOC9646011 or LOC9653628 or LOC9631500.
- H(+) + beta-D-glucose 6-phosphate(2-) + ADP <=> beta-D-glucose + ATP in the intracellular. ATP:beta-D-glucose 6-phosphotransferase (EC 2.7.1.1, 2.7.1.2), encoded by LOC9654634 or LOC9637866 or LOC9639236 or LOC9644910 or LOC9663194 or LOC9657493 or LOC9636494.
- beta-D-glucose <=> alpha-D-glucose in the intracellular. D-glucose 1-epimerase (EC 5.1.3.3), encoded by LOC9661833 or LOC9654816.
- H(+) + alpha-D-glucose 6-phosphate(2-) + ADP <=> ATP + alpha-D-glucose in the intracellular. ATP:alpha-D-glucose 6-phosphotransferase (EC 2.7.1.1, 2.7.1.2), encoded by LOC9654634 or LOC9637866 or LOC9639236 or LOC9644910 or LOC9663194 or LOC9657493 or LOC9636494.
- H2O + alpha-D-glucose 6-phosphate(2-) <=> phosphate + alpha-D-glucose in the intracellular. alpha-D-Glucose 6-phosphate phosphohydrolase (EC 3.1.3.9), encoded by LOC9654634 or LOC9637866 or LOC9639236 or LOC9644910 or LOC9663194 or LOC9657493 or LOC9636494.
- an oligophosphate + alpha-D-glucose <=> an oligophosphate + alpha-D-glucose 6-phosphate(2-) in the intracellular. Polyphosphate:D-glucose 6-phosphotransferase (EC 2.7.1.63), encoded by LOC9654634 or LOC9637866 or LOC9639236 or LOC9644910 or LOC9663194 or LOC9657493 or LOC9636494.
- beta-D-glucose + an oligophosphate <=> an oligophosphate + beta-D-glucose 6-phosphate(2-) in the intracellular. Polyphosphate:D-glucose 6-phosphotransferase (EC 2.7.1.63), encoded by LOC9654634 or LOC9637866 or LOC9639236 or LOC9644910 or LOC9663194 or LOC9657493 or LOC9636494.
- H(+) + AMP + beta-D-glucose 6-phosphate(2-) <=> beta-D-glucose + ADP in the intracellular. ADP:D-glucose 6-phosphotransferase (EC 2.7.1.147), encoded by LOC9654634 or LOC9637866 or LOC9639236 or LOC9644910 or LOC9663194 or LOC9657493 or LOC9636494.
- H(+) + AMP + alpha-D-glucose 6-phosphate(2-) <=> ADP + alpha-D-glucose in the intracellular. ADP:D-glucose 6-phosphotransferase (EC 2.7.1.147), encoded by LOC9654634 or LOC9637866 or LOC9639236 or LOC9644910 or LOC9663194 or LOC9657493 or LOC9636494.
- H(+) + AMP + D-fructofuranose 1,6-bisphosphate(4-) <=> ADP + beta-D-fructofuranose 6-phosphate(2-) in the intracellular. ADP:D-fructose-6-phosphate 1-phosphotransferase (EC 2.7.1.146), encoded by LOC9656007 or LOC9637832 or LOC9639206 or LOC9637878 or LOC9629924 or LOC9630415 or LOC9647479 or SELMODRAFT_187341 or LOC9648500 or LOC9652452.
- 3-phosphonato-D-glyceroyl phosphate(4-) + ADP <=> 3-phospho-D-glycerate + ATP in the intracellular. ATP:3-phospho-D-glycerate 1-phosphotransferase (EC 2.7.2.3), encoded by LOC9651510 or LOC9640645 or LOC9654556 or LOC9629950.